One subsystem of EMBL GEMs Niastella vici DJ57, a genome-scale metabolic model of Niastella vici DJ57: 5 reactions and 6 genes.
The model file names no subsystems; reactions are grouped by the subsystem or pathway that their identifiers have in BiGG, VMH, KEGG or MetaCyc, so a group may be only a fragment of its pathway.

1. Glutamine synthetase, EC 6.3.1.2
   ATP + L-Glutamate + Ammonium => ADP + L-Glutamine + H+ + Phosphate  (cytosol)
   Genes: WP_081146102.1

2. Glutaminase, EC 6.3.5.5
   L-Glutamine + H2O => L-Glutamate + Ammonium  (cytosol)
   Genes: WP_081146651.1

3. Glutamate Decarboxylase, EC 4.1.1.15
   L-Glutamate + H+ => 4-Aminobutanoate + CO2  (cytosol)
   Genes: WP_081148930.1

4. Glutamate dehydrogenase  NAD, EC 1.4.1.4
   L-Glutamate + H2O + Nicotinamide adenine dinucleotide => 2-Oxoglutarate + H+ + Nicotinamide adenine dinucleotide - reduced + Ammonium  (cytosol)
   Genes: WP_081149578.1

5. Glutamate synthase (NADPH), EC 1.4.1.13
   2-Oxoglutarate + L-Glutamine + H+ + Nicotinamide adenine dinucleotide phosphate - reduced => 2 L-Glutamate + Nicotinamide adenine dinucleotide phosphate  (cytosol)
   Genes: WP_081147704.1 and WP_081147705.1

Genes: WP_081146102.1, WP_081148930.1, WP_081149578.1, WP_081146651.1, WP_081147704.1, WP_081147705.1

Subsystem: Glutamate metabolism